Heme biosynthesis in Candidatus Pseudothioglobus singularis PS1

Genome GCF_001281385.1 (Gammaproteobacteria); 12 of 14 orthologous groups present.

- GlnS, Glutamyl-tRNA synthetase (COG0008; EC 6.1.1.17): W908_RS03810 (WP_053819996.1, 461 aa), W908_RS07090 (WP_053820529.1, 555 aa)
  tRNA(Glu) + L-glutamate + ATP = L-glutamyl-tRNA(Glu) + AMP + diphosphate
- HemA, Glutamyl-tRNA reductase (COG0373; EC 1.2.1.70): W908_RS02700 (WP_053819821.1, 422 aa)
  (S)-4-amino-5-oxopentanoate + tRNA(Glu) + NADP(+) = L-glutamyl-tRNA(Glu) + NADPH + H(+)
- HemL, Glutamate-1-semialdehyde aminotransferase (COG0001; EC 5.4.3.8): W908_RS01715 (WP_053819685.1, 427 aa)
  (S)-4-amino-5-oxopentanoate = 5-aminolevulinate
- HemB, Delta-aminolevulinic acid dehydratase (porphobilinogen synthase) (COG0113; EC 4.2.1.24): W908_RS03010 (WP_082345004.1, 330 aa)
  2 5-aminolevulinate = porphobilinogen + 2 H2O + H(+)
- HemC, Porphobilinogen deaminase (COG0181; EC 2.5.1.61): W908_RS02390 (WP_053819763.1, 302 aa)
  4 porphobilinogen + H2O = hydroxymethylbilane + 4 NH4(+)
- HemD, Uroporphyrinogen-III synthase (COG1587; EC 4.2.1.75): W908_RS06710 (WP_236849138.1, 181 aa), W908_RS08900 (WP_236849139.1, 108 aa)
  hydroxymethylbilane = uroporphyrinogen III + H2O
- HemE, Uroporphyrinogen-III decarboxylase (COG0407; EC 4.1.1.37): W908_RS07815 (WP_053820635.1, 346 aa)
  uroporphyrinogen III + 4 H(+) = coproporphyrinogen III + 4 CO2
- HemF, Coproporphyrinogen III oxidase, oxygen-dependent (COG0408; EC 1.3.3.3): W908_RS03980 (WP_053820022.1, 299 aa)
  coproporphyrinogen III + O2 + 2 H(+) = protoporphyrinogen IX + 2 CO2 + 2 H2O
- HemN, Coproporphyrinogen III oxidase, SAM-dependent (COG0635; EC 1.3.98.3): W908_RS01765 (WP_020023957.1, 374 aa)
  coproporphyrinogen III + 2 S-adenosyl-L-methionine = protoporphyrinogen IX + 2 5'-deoxyadenosine + 2 L-methionine + 2 CO2
- HemJ, Protoporphyrinogen oxidase HemJ (COG1981; EC 1.3.99.-): W908_RS02405 (WP_053819765.1, 141 aa)
- HemH, Protoheme ferro-lyase (ferrochelatase) (COG0276; EC 4.99.1.1): W908_RS04980 (WP_236849118.1, 344 aa)
- CysG2, Siroheme synthase (precorrin-2 oxidase/ferrochelatase domain) (COG1648; EC 1.3.1.76): W908_RS02045 (WP_053819718.1, 460 aa)
  precorrin-2 + NAD(+) = sirohydrochlorin + NADH + 2 H(+)
Not found in this genome: FldA (COG0716), HemY (COG1232)
